Heparan sulfate biosynthesis in Sinocyclocheilus anshuiensis

Class: Glycan metabolism. Proteins placed by automatic annotation (unreviewed entries).

Member: [heparan sulfate]-glucosamine N-sulfotransferase (EC 2.8.2.8). Genes: LOC107685489 (A0A671K654), LOC107693047 (A0A671L2A8), LOC107694492 (A0A671PM76), ndst1b (A0A671RP31)
  alpha-D-glucosaminyl-[heparan sulfate](n) + 3'-phosphoadenylyl sulfate = N-sulfo-alpha-D-glucosaminyl-[heparan sulfate](n) + adenosine 3',5'-bisphosphate + 2 H(+) [RHEA:21980]
Member: protein xylosyltransferase (EC 2.4.2.26). Genes: LOC107665700 (A0A671K8M5), LOC107690267 (A0A671PMM0), LOC107654585 (A0A671PUF6), xylt1 (A0A671T0G6)
  L-seryl-[protein] + UDP-alpha-D-xylose = 3-O-(beta-D-xylosyl)-L-seryl-[protein] + UDP + H(+) [RHEA:50192]
Other members. Genes: ndst3 (A0A671K1K4), LOC107690932 (A0A671LJQ9), LOC107656734 (A0A671M7A7), ndst2b (A0A671PT53), LOC107666426 (A0A671RJP3), LOC107696866 (A0A671T6W9)
